# Bacterial secretion system - Pelagibacterium halotolerans
KEGG pathway phl03070
Organism: Pelagibacterium halotolerans (Prokaryotes > Bacteria > Alphaproteobacteria > Pelagibacterium)
Projected from a reference pathway through KEGG orthologs, so not all of it need apply to this organism.
Class: Environmental Information Processing > Membrane transport

[Genes]
- KKY_2906: protein export cytoplasm protein SecA ATPase RNA helicase [K03070; EC 7.4.2.8]
- KKY_3336: preprotein translocase subunit SecB [K03071]
- KKY_1687: preprotein translocase subunit SecE [K03073]
- KKY_1377: preprotein translocase subunit SecG [K03075]
- KKY_1651: preprotein translocase subunit SecY [K03076]
- KKY_3284: signal recognition particle, subunit Ffh SRP54 [K03106; EC 3.6.5.4]
- KKY_3287: fused signal recognition particle receptor [K03110]
- KKY_1476: sec-independent protein translocase protein TatA [K03116]
- KKY_1475: sec-independent protein translocase protein TatB [K03117]
- KKY_1474: sec-independent protein translocase protein TatC [K03118]
- KKY_2784: type IV secretion system protein VirD4 [K03205; EC 7.4.2.8]
- KKY_3597: type IV secretion system protein VirD4 [K03205; EC 7.4.2.8]
- KKY_1468: preprotein translocase subunit YajC [K03210]
- KKY_72: YidC/Oxa1 family membrane protein insertase [K03217]
- KKY_1467: SecD/SecF fusion protein [K12257]
- KKY_1490: outer membrane protein [K12340]
